16bestgem Pythium ultimum: glycerol degradation to butanol
Organism: Globisporangium ultimum
6 reactions and 32 genes.

reaction | equation | compartment | EC | gene rule | PMID
2-Phospho-D-glycerate hydro-lyase | 2-phospho-D-glycerate <=> phosphoenolpyruvate + H2O | cytosol | - | (PYU1_T009438) or (PYU1_T007070) or (PYU1_T014663) or (PYU1_T009195) | -
ATP:pyruvate O2-phosphotransferase | H+ + phosphoenolpyruvate + ADP => pyruvate + ATP | cytosol | - | (PYU1_T001224 and PYU1_T004393) or (PYU1_T000533) or (PYU1_T012732) or (PYU1_T001224) or (PYU1_T004393) or (PYU1_T000468) | -
2-Phospho-D-glycerate 2,3-phosphomutase | 2-phospho-D-glycerate <=> 3-phospho-D-glycerate | cytosol | - | (PYU1_T000531) or (PYU1_T005981) or (PYU1_T004615) or (PYU1_T008589 and PYU1_T008590 and PYU1_T008588 and PYU1_T001051) or (PYU1_T007593) or (PYU1_T012125) or (PYU1_T003315) | -
ATP:3-phospho-D-glycerate 1-phosphotransferase | 3-phospho-D-glycerate + ATP <=> 3-phospho-D-glyceroyl phosphate + ADP | cytosol | - | (PYU1_T012164) or (PYU1_T013381 and PYU1_T004728) or (PYU1_T004844) or (PYU1_T012590) or (PYU1_T013249) or (PYU1_T009133) or (PYU1_T007889) or (PYU1_T004615) | -
D-Glyceraldehyde-3-phosphate:NAD+ oxidoreductase(phosphorylating) | D-glyceraldehyde 3-phosphate + phosphate + NAD+ <=> H+ + 3-phospho-D-glyceroyl phosphate + NADH | cytosol | - | (PYU1_T005830) or (PYU1_T009434) or (PYU1_T011482) or (PYU1_T000855 and PYU1_T000914) | -
D-Glyceraldehyde-3-phosphate ketol-isomerase | D-glyceraldehyde 3-phosphate <=> glycerone phosphate | cytosol | - | (PYU1_T000855 and PYU1_T000914) or (PYU1_T009434) or (PYU1_T012590) | -